Biotin biosynthesis in Colletotrichum tanaceti

Class: Cofactor biosynthesis. Proteins placed by automatic annotation (unreviewed entries).

Other members. Genes: BIO3-BIO1 (CTA1_270, A0A4U6X3T3), bio2 (CTA1_2684, A0A4U6XB64)
